Organism: Chara braunii
Source: MapMan bin assignment (PLAZA 5.0)

Genes assigned to this bin (1):
- CBR_g41307

MapMan bin: Protein modification > acetylation > NatB N-terminal acetylase complex > catalytic component NAA20
Identifier: 18.2.2.1
Parent bin: Protein modification > acetylation > NatB N-terminal acetylase complex
